Hydrogen sulfide biosynthesis in Paenibacillus graminis

Class: Sulfur metabolism. Proteins placed by automatic annotation (unreviewed entries).

Sub-pathway: sulfite from sulfate
Step 1 of 3: sulfate adenylyltransferase (EC 2.7.7.4). Genes: sat (PGRAT_29160, A0A089MD16)
  sulfate + ATP + H(+) = adenosine 5'-phosphosulfate + diphosphate [RHEA:18133]
Step 2 of 3: adenylyl-sulfate kinase (EC 2.7.1.25). Genes: cysC (PGRAT_22185, A0A089MF00)
  adenosine 5'-phosphosulfate + ATP = 3'-phosphoadenylyl sulfate + ADP + H(+) [RHEA:24152]

Sub-pathway: hydrogen sulfide from sulfite (NADPH route)
Step 1 of 1: assimilatory sulfite reductase (NADPH) (EC 1.8.1.2). Genes: cysI (PGRAT_20135, A0A089MBE0)
  hydrogen sulfide + 3 NADP(+) + 3 H2O = sulfite + 3 NADPH + 4 H(+) [RHEA:13801]
